Organism: Sulfurimonas crateris. Proteins placed by automatic annotation (unreviewed entries).

Sub-pathway: sirohydrochlorin from precorrin-2
Step 1 of 1: precorrin-2 dehydrogenase (EC 1.3.1.76). Genes: FCU45_09420 (A0A4U2Z4F9)
  precorrin-2 + NAD(+) = sirohydrochlorin + NADH + 2 H(+) [RHEA:15613]

Not placed at a step:
Other members. Genes: cobA (FCU45_09355, A0A4U2Z5C5)

Pathway: siroheme biosynthesis (porphyrin-containing compound metabolism) in Sulfurimonas crateris.
